GMP biosynthesis in Pararhodospirillum oryzae

Class: Purine metabolism. Proteins placed by automatic annotation (unreviewed entries).

Sub-pathway: GMP from XMP (L-Gln route)
Step 1 of 1: GMP synthase (glutamine-hydrolyzing) (EC 6.3.5.2). Genes: guaA (ROR02_29590, A0A512HBK6)
  XMP + L-glutamine + ATP + H2O = GMP + L-glutamate + AMP + diphosphate + 2 H(+) [RHEA:11680]
